A KEGG organism pathway
Organism: Pseudomonas savastanoi pv. phaseolicola 1448A (Prokaryotes > Bacteria > other Gammaproteobacteria > Pseudomonas)
Projected from a reference pathway through KEGG orthologs, so not all of it need apply to this organism.

Reaction sequence 1:
Step 1: UDP-glucose => UDP-glucuronate. UDP-glucose + H2O + 2 NAD+ <=> UDP-glucuronate + 2 NADH + 2 H+ (R00286, EC 1.1.1.22). Catalysed by UDPglucose 6-dehydrogenase: PSPPH_2809.
Step 2: UDP-glucuronate => UDP-L-Ara4O. UDP-glucuronate + NAD+ <=> UDP-L-Ara4O + CO2 + NADH + H+ (R07658, EC 1.1.1.305). Catalysed by UDP-4-amino-4-deoxy-L-arabinose formyltransferase / UDP-glucuronic acid dehydrogenase (UDP-4-keto-hexauronic acid decarboxylating): arnA (PSPPH_2804).
Step 3: UDP-L-Ara4O => UDP-L-Ara4N. UDP-L-Ara4O + L-Glutamate <=> UDP-L-Ara4N + 2-Oxoglutarate (R07659, EC 2.6.1.87). Catalysed by UDP-4-amino-4-deoxy-L-arabinose-oxoglutarate aminotransferase: PSPPH_2802.
Step 4: UDP-L-Ara4N => UDP-L-Ara4FN. 10-Formyltetrahydrofolate + UDP-L-Ara4N <=> Tetrahydrofolate + UDP-L-Ara4FN (R07660, EC 2.1.2.13). Catalysed by UDP-4-amino-4-deoxy-L-arabinose formyltransferase / UDP-glucuronic acid dehydrogenase (UDP-4-keto-hexauronic acid decarboxylating): arnA.
Step 5: UDP-L-Ara4FN => Undecaprenyl phosphate alpha-L-Ara4FN. UDP-L-Ara4FN + di-trans,poly-cis-Undecaprenyl phosphate <=> Undecaprenyl phosphate alpha-L-Ara4FN + UDP (R07661, EC 2.4.2.53). Catalysed by undecaprenyl-phosphate 4-deoxy-4-formamido-L-arabinose transferase: arnC (PSPPH_2803).
Step 6: Undecaprenyl phosphate alpha-L-Ara4FN => Undecaprenyl phosphate alpha-L-Ara4N. Undecaprenyl phosphate alpha-L-Ara4FN + H2O <=> Undecaprenyl phosphate alpha-L-Ara4N + Formate (R07662, EC 3.5.1.-). Catalysed by undecaprenyl phosphate-alpha-L-ara4FN deformylase: PSPPH_2805.

Reaction sequence 2:
Step 1: D-Ribulose 5-phosphate <=> D-Arabinose 5-phosphate. D-Arabinose 5-phosphate <=> D-Ribulose 5-phosphate (R01530, EC 5.3.1.13). Catalysed by arabinose-5-phosphate isomerase: kdsD (PSPPH_4146).
Step 2: D-Arabinose 5-phosphate => 3-Deoxy-D-manno-octulosonate 8-phosphate. 3-Deoxy-D-manno-octulosonate 8-phosphate + Orthophosphate <=> Phosphoenolpyruvate + D-Arabinose 5-phosphate + H2O (R03254, EC 2.5.1.55). Catalysed by 2-dehydro-3-deoxyphosphooctonate aldolase (KDO 8-P synthase): kdsA (PSPPH_3821).
Step 3: 3-Deoxy-D-manno-octulosonate 8-phosphate => 3-Deoxy-D-manno-octulosonate. 3-Deoxy-D-manno-octulosonate 8-phosphate + H2O <=> 3-Deoxy-D-manno-octulosonate + Orthophosphate (R03350, EC 3.1.3.45). Catalysed by 3-deoxy-D-manno-octulosonate 8-phosphate phosphatase (KDO 8-P phosphatase): PSPPH_4147.
Step 4: 3-Deoxy-D-manno-octulosonate => CMP-3-deoxy-D-manno-octulosonate. CTP + 3-Deoxy-D-manno-octulosonate <=> Diphosphate + CMP-3-deoxy-D-manno-octulosonate (R03351, EC 2.7.7.38). Catalysed by 3-deoxy-manno-octulosonate cytidylyltransferase (CMP-KDO synthetase): kdsB (PSPPH_1630).

Reaction sequence 3:
Step 1: D-Glucose 1-phosphate => dTDP-glucose. dTTP + D-Glucose 1-phosphate <=> Diphosphate + dTDP-glucose (R02328, EC 2.7.7.24). Catalysed by glucose-1-phosphate thymidylyltransferase: rfbA (PSPPH_0967).
Step 2: dTDP-glucose => dTDP-4-oxo-6-deoxy-D-glucose. dTDP-glucose <=> dTDP-4-oxo-6-deoxy-D-glucose + H2O (R06513, EC 4.2.1.46). Catalysed by dTDP-glucose 4,6-dehydratase: rfbB1 (PSPPH_0150), rfbB2 (PSPPH_0969).
Step 3: dTDP-4-oxo-6-deoxy-D-glucose <=> dTDP-4-dehydro-beta-L-rhamnose (R06514, EC 5.1.3.13). Catalysed by dTDP-4-dehydrorhamnose 3,5-epimerase: rfbC (PSPPH_0149).
Step 4: dTDP-4-dehydro-beta-L-rhamnose => dTDP-L-rhamnose. dTDP-L-rhamnose + NADP+ <=> dTDP-4-dehydro-beta-L-rhamnose + NADPH + H+ (R02777, EC 1.1.1.133). Catalysed by dTDP-4-dehydrorhamnose reductase: rfbD (PSPPH_0968), PSPPH_4520.

Reaction sequence 4:
Step 1: UDP-N-acetyl-alpha-D-glucosamine => UDP-2-acetamido-4-dehydro-2,6-dideoxyglucose. UDP-N-acetyl-alpha-D-glucosamine <=> UDP-2-acetamido-4-dehydro-2,6-dideoxyglucose + H2O (R10266, EC 4.2.1.135). Catalysed by UDP-N-acetylglucosamine 4,6-dehydratase: PSPPH_3656.
Step 2: UDP-2-acetamido-4-dehydro-2,6-dideoxyglucose => UDP-2-acetamido-2,6-dideoxy-alpha-D-glucose. UDP-2-acetamido-4-dehydro-2,6-dideoxyglucose + NADPH + H+ <=> UDP-2-acetamido-2,6-dideoxy-alpha-D-glucose + NADP+ (R12556, EC 1.1.1.426). Catalysed by UDP-N-acetyl-alpha-D-quinovosamine dehydrogenase: PSPPH_3658. Alternatively: UDP-2-acetamido-4-dehydro-2,6-dideoxyglucose + NADH + H+ <=> UDP-2-acetamido-2,6-dideoxy-alpha-D-glucose + NAD+ (R12760, EC 1.1.1.426). Catalysed by UDP-N-acetyl-alpha-D-quinovosamine dehydrogenase: PSPPH_3658.

Reaction sequence 5:
Step 1: GDP-mannose => GDP-4-dehydro-6-deoxy-D-mannose. GDP-mannose <=> GDP-4-dehydro-6-deoxy-D-mannose + H2O (R00888, EC 4.2.1.47). Catalysed by GDPmannose 4,6-dehydratase: gmd (PSPPH_0953).
Step 2: GDP-4-dehydro-6-deoxy-D-mannose => GDP-6-deoxy-D-talose. GDP-6-deoxy-D-talose + NAD+ <=> GDP-4-dehydro-6-deoxy-D-mannose + NADH + H+ (R03396, EC 1.1.1.135). Catalysed by GDP-6-deoxy-D-talose 4-dehydrogenase: PSPPH_0952. Alternatively: GDP-6-deoxy-D-talose + NADP+ <=> GDP-4-dehydro-6-deoxy-D-mannose + NADPH + H+ (R03398, EC 1.1.1.135). Catalysed by GDP-6-deoxy-D-talose 4-dehydrogenase: PSPPH_0952.

Reaction sequence 6 (genes listed for only part of it):
Step 1: Sedoheptulose 7-phosphate <=> D-glycero-beta-D-manno-Heptose 7-phosphate (R05645, EC 5.3.1.28). Catalysed by D-sedoheptulose 7-phosphate isomerase: gmhA (PSPPH_4121).
Step 2: D-glycero-beta-D-manno-Heptose 7-phosphate => D-glycero-beta-D-manno-Heptose 1,7-bisphosphate. ATP + D-glycero-beta-D-manno-Heptose 7-phosphate <=> ADP + D-glycero-beta-D-manno-Heptose 1,7-bisphosphate (R05646, EC 2.7.1.167). Catalysed by D-beta-D-heptose 7-phosphate kinase / D-beta-D-heptose 1-phosphate adenosyltransferase: rfaE (PSPPH_0528).
Step 3: D-glycero-beta-D-manno-Heptose 1,7-bisphosphate => D-glycero-beta-D-manno-Heptose 1-phosphate. D-glycero-beta-D-manno-Heptose 1,7-bisphosphate + H2O <=> D-glycero-beta-D-manno-Heptose 1-phosphate + Orthophosphate (R05647, EC 3.1.3.82). Catalysed by D-glycero-D-manno-heptose 1,7-bisphosphate phosphatase: PSPPH_0010.
Step 4: D-glycero-beta-D-manno-Heptose 1-phosphate => ADP-D-glycero-beta-D-manno-heptose. ATP + D-glycero-beta-D-manno-Heptose 1-phosphate <=> Diphosphate + ADP-D-glycero-beta-D-manno-heptose (R05644, EC 2.7.7.70). Catalysed by D-beta-D-heptose 7-phosphate kinase / D-beta-D-heptose 1-phosphate adenosyltransferase: rfaE.
Step 5: ADP-D-glycero-beta-D-manno-heptose => ADP-L-glycero-beta-D-manno-heptose. Reaction R05176. No gene is listed for this step.

Reaction sequence 7 (genes listed for only part of it):
Step 1: D-Glucose 1-phosphate <=> CDP-glucose. CTP + D-Glucose 1-phosphate <=> Diphosphate + CDP-glucose (R00956, EC 2.7.7.33). Catalysed by glucose-1-phosphate cytidylyltransferase: PSPPH_0961.
Step 2: CDP-glucose => CDP-4-dehydro-6-deoxy-D-glucose. CDP-glucose <=> CDP-4-dehydro-6-deoxy-D-glucose + H2O (R02426, EC 4.2.1.45). Catalysed by CDP-glucose 4,6-dehydratase: PSPPH_0958.
Step 3: CDP-4-dehydro-6-deoxy-D-glucose => CDP-4-dehydro-3,6-dideoxy-D-glucose. CDP-4-dehydro-3,6-dideoxy-D-glucose + NAD+ + H2O <=> CDP-4-dehydro-6-deoxy-D-glucose + NADH + H+ (R03391, EC 1.17.1.1). Catalysed by CDP-4-dehydro-6-deoxyglucose reductase, E3: PSPPH_0290. Alternatively: CDP-4-dehydro-3,6-dideoxy-D-glucose + NADP+ + H2O <=> CDP-4-dehydro-6-deoxy-D-glucose + NADPH + H+ (R03392, EC 1.17.1.1). Catalysed by CDP-4-dehydro-6-deoxyglucose reductase, E3: PSPPH_0290.
Step 4: CDP-4-dehydro-3,6-dideoxy-D-glucose => CDP-abequose. Reaction R08711. No gene is listed for this step.

Reaction sequence 8 (genes listed for only part of it):
Step 1: Sedoheptulose 7-phosphate <=> D-glycero-alpha-D-manno-Heptose 7-phosphate (R09769, EC 5.3.1.28). Catalysed by D-sedoheptulose 7-phosphate isomerase: gmhA.
Step 2: D-glycero-alpha-D-manno-Heptose 7-phosphate => D-glycero-alpha-D-manno-Heptose 1,7-bisphosphate. Reaction R09770. No gene is listed for this step.
Step 3: D-glycero-alpha-D-manno-Heptose 1,7-bisphosphate => D-glycero-alpha-D-manno-Heptose 1-phosphate. D-glycero-alpha-D-manno-Heptose 1,7-bisphosphate + H2O <=> D-glycero-alpha-D-manno-Heptose 1-phosphate + Orthophosphate (R09771, EC 3.1.3.83). Catalysed by D-glycero-D-manno-heptose 1,7-bisphosphate phosphatase: PSPPH_0010.
Step 4: D-glycero-alpha-D-manno-Heptose 1-phosphate => GDP-D-glycero-alpha-D-manno-heptose. Reaction R09772. No gene is listed for this step.

Further reactions:
UDP-N-acetyl-alpha-D-glucosamine <=> UDP-N-acetyl-D-mannosamine (R00420, EC 5.1.3.14). Catalysed by UDP-N-acetylglucosamine 2-epimerase (non-hydrolysing): PSPPH_1083.
D-Mannose 1-phosphate <=> GDP-mannose. GTP + D-Mannose 1-phosphate <=> Diphosphate + GDP-mannose (R00885, EC 2.7.7.13). Catalysed by mannose-1-phosphate guanylyltransferase: PSPPH_0984; mannose-1-phosphate guanylyltransferase / mannose-6-phosphate isomerase: algA (PSPPH_1107), PSPPH_3223.
D-Glucose 1-phosphate <=> UDP-glucose. UTP + D-Glucose 1-phosphate <=> Diphosphate + UDP-glucose (R00289, EC 2.7.7.9). Catalysed by UTP--glucose-1-phosphate uridylyltransferase: galU (PSPPH_2260).
N-Acetyl-alpha-D-glucosamine 1-phosphate => UDP-N-acetyl-alpha-D-glucosamine. UTP + N-Acetyl-alpha-D-glucosamine 1-phosphate <=> Diphosphate + UDP-N-acetyl-alpha-D-glucosamine (R00416, EC 2.7.7.23). Catalysed by bifunctional UDP-N-acetylglucosamine pyrophosphorylase / glucosamine-1-phosphate N-acetyltransferase: glmU (PSPPH_5205).

The pathway described above: O-Antigen nucleotide sugar biosynthesis - Pseudomonas savastanoi pv. phaseolicola 1448A
KEGG pathway psp00541
Class: Metabolism > Glycan biosynthesis and metabolism

Modules complete in this genome:
CMP-KDO biosynthesis, ribulose-5P => CMP-KDO (M00063)
Und-P-alpha-L-Ara4N biosynthesis, UDP-Glc => UDP-L-Ara4FN => Und-P-alpha-L-Ara4N (M00761)
dTDP-L-Rha biosynthesis, Glc-1P => dTDP-L-Rha (M00793)
UDP-QuiNAc biosynthesis, UDP-GlcNAc => UDP-QuiNAc (M01009)
GDP-6-deoxy-Tal biosynthesis, GDP-Man => GDP-6-deoxy-Tal (M01019)
